Biotin metabolism - Ruania halotolerans
KEGG pathway rhal00780
Organism: Ruania halotolerans (Prokaryotes > Bacteria > Actinomycetota > Ruania)
Derived from the reference map by orthology, which does not show that the pathway is active here.
Class: Metabolism > Metabolism of cofactors and vitamins

Reactions
Malonyl-[acp] methyl ester => 3-Ketoglutaryl-[acp] methyl ester. Malonyl-[acp] methyl ester + Malonyl-[acyl-carrier protein] <=> 3-Ketoglutaryl-[acp] methyl ester + CO2 + Acyl-carrier protein (R10115, EC 2.3.1.179). Catalysed by 3-oxoacyl-[acyl-carrier-protein] synthase II: LQF10_10435.
3-Ketoglutaryl-[acp] methyl ester => 3-Hydroxyglutaryl-[acp] methyl ester. 3-Ketoglutaryl-[acp] methyl ester + NADPH + H+ <=> 3-Hydroxyglutaryl-[acp] methyl ester + NADP+ (R10116, EC 1.1.1.100). Catalysed by 3-oxoacyl-[acyl-carrier protein] reductase: LQF10_04185, LQF10_07500, LQF10_16580, LQF10_17545.
Glutaryl-[acp] methyl ester => 3-Ketopimeloyl-[acp] methyl ester. Glutaryl-[acp] methyl ester + Malonyl-[acyl-carrier protein] <=> 3-Ketopimeloyl-[acp] methyl ester + CO2 + Acyl-carrier protein (R10119, EC 2.3.1.179). Catalysed by 3-oxoacyl-[acyl-carrier-protein] synthase II: LQF10_10435.
3-Ketopimeloyl-[acp] methyl ester => 3-Hydroxypimeloyl-[acp] methyl ester. 3-Ketopimeloyl-[acp] methyl ester + NADPH + H+ <=> 3-Hydroxypimeloyl-[acp] methyl ester + NADP+ (R10120, EC 1.1.1.100). Catalysed by 3-oxoacyl-[acyl-carrier protein] reductase: LQF10_04185, LQF10_07500, LQF10_16580, LQF10_17545.
Biotin => Biotinyl-5'-AMP. ATP + Biotin <=> Diphosphate + Biotinyl-5'-AMP (R01074, EC 6.3.4.15). Catalysed by BirA family transcriptional regulator, biotin operon repressor / biotin---[acetyl-CoA-carboxylase] ligase: LQF10_05240.
Biotinyl-5'-AMP => Holo-[carboxylase]. Biotinyl-5'-AMP + Apo-[carboxylase] <=> AMP + Holo-[carboxylase] (R05145, EC 6.3.4.15). Catalysed by BirA family transcriptional regulator, biotin operon repressor / biotin---[acetyl-CoA-carboxylase] ligase: LQF10_05240.
